Target: Acadvl
Organism: Rattus norvegicus (translated from human by orthology)
Evidence: text mining, prediction, high-throughput screens or automatic expansion of pathway diagrams; not curated as such by hand
Identifier: F7FEX1

Text-mined or predicted regulation:
- Tfap2a induces transcription of Acadvl [ExTRI, GEREDB; PMID 10607478, 14611808]
- Transcription factors without a cited paper, each regulates transcription of Acadvl: A0A8I5ZMQ8, Egr1, Ets1, Fos, Gata3 [PAZAR, DoRothEA confidence D]; Esr1 [ENCODE-proximal]; Mynn, Pax6, Smad5, Sox13, Sp4 [ReMap, DoRothEA confidence D]; Tfap2c [JASPAR, PAZAR, DoRothEA confidence C]